# Amphetamine addiction - Cercocebus atys (sooty mangabey)
KEGG pathway caty05031
Organism: Cercocebus atys (sooty mangabey) (Eukaryotes > Animals > Mammals > Primates)
Projected from a reference pathway through KEGG orthologs, so not all of it need apply to this organism.
Class: Human Diseases > Substance dependence

Amphetamine is a psychostimulant drug that exerts persistent addictive effects. Most addictive drugs increase extracellular concentrations of dopamine (DA) in nucleus accumbens (NAc) and medial prefrontal cortex (mPFC), projection areas of mesocorticolimbic DA neurons and key components of the "brain reward circuit". Amphetamine achieves this elevation in extracellular levels of DA by promoting efflux from synaptic terminals. Acute administration of amphetamine induces phosphorylation of cAMP response element-binding protein (CREB) and expression of a number of immediate early genes (IEGs), such as c-fos. The IEGs is likely to initiate downstream molecular events, which may have important roles in the induction and maintenance of addictive states. Chronic exposure to amphetamine induces a unique transcription factor delta FosB, which plays an essential role in long-term adaptive changes in the brain.

Interactions and regulation (reference wiring, genes placed by orthology):
* Dopamine activates DRD1.
* Amfetamine (INN) inhibits MAOB/105590553 [MAO].
* PRKCA/PRKCB/PRKCG activates SLC6A3.
* SLC6A3 binds STX1A.
* L-Glutamate activates GRIN1 group (GRIN1, GRIN2A, GRIN2B, GRIN2C, GRIN2D, GRIN3A, GRIN3B) and GRIA1 group (GRIA1, GRIA2, GRIA3, GRIA4).
* Calcium cation binds CALM2 group (CALM2, CALML6, CALM3, CALM1, CALML3, CALML5, CALML4, 105581752 [CALM]).
* CALM2 group activates CAMK2D group (CAMK2D, CAMK2A, CAMK2B, CAMK2G, CAMK4).
* CAMK2D group activates CREB1 group (CREB1, ATF2, ATF4, CREB3L2, CREB3L3, CREB3L1, CREB3L4, CREB3, CREB5, ATF6B).
* CREB1 group induces expression of PDYN, ARC and FOS.
* Amfetamine (INN) activates TH.
* Amfetamine (INN) activates CAMK2A group (CAMK2D, CAMK2A, CAMK2B, CAMK2G).
* CAMK2A group activates SLC6A3.
* DRD1 activates 105585318 [GNAS]/105585319 [GNAS].
* 105585318 [GNAS]/105585319 [GNAS] activates ADCY5.
* ADCY5 activates 3',5'-Cyclic AMP.
* 3',5'-Cyclic AMP activates PRKACG/PRKACB/PRKACA.
* PRKACG/PRKACB/PRKACA activates GRIA1 group, GRIN1 group and CACNA1C/CACNA1D by phosphorylation.
* PPP1R1B inhibits PPP1CC/PPP1CA/PPP1CB.
* PPP1CC/PPP1CA/PPP1CB inhibits CREB1 group by dephosphorylation.
* CALM2 group activates PPP3CA group (PPP3CA, PPP3CC, PPP3CB, PPP3R1, PPP3R2).
* CREB1 group induces expression of FOSB.
* FOSB binds JUN, SIRT1 and HDAC2/HDAC1.
* FOSB represses expression of FOS.
* SIRT1 represses expression of FOS.
* HDAC2/HDAC1 represses expression of FOS.

Genes:
* MAOB (105590551): amine oxidase [flavin-containing] B [K00274; EC 1.4.3.4]
* 105590553: amine oxidase [flavin-containing] A [K00274; EC 1.4.3.4]
* TH (105577265): tyrosine 3-monooxygenase [K00501; EC 1.14.16.2]
* DDC (105588286): aromatic-L-amino-acid decarboxylase [K01593; EC 4.1.1.28, 4.1.1.105]
* 105581752: calmodulin [K02183]
* CALM2 (105590605): calmodulin [K02183]
* CALML6 (105594435): calmodulin-like protein 6 isoform X1 [K02183]
* CALM3 (105595186): calmodulin isoform X1 [K02183]
* CALM1 (105596563): calmodulin [K02183]
* CALML3 (105597438): calmodulin-like protein 3 [K02183]
* CALML5 (105597439): calmodulin-like protein 5 [K02183]
* CALML4 (105600970): LOW QUALITY PROTEIN: calmodulin-like protein 4 [K02183]
* PRKCA (105599331): protein kinase C alpha type isoform X1 [K02677; EC 2.7.11.13]
* DRD1 (105581684): D(1A) dopamine receptor [K04144]
* PRKACG (105584148): cAMP-dependent protein kinase catalytic subunit gamma [K04345; EC 2.7.11.11]
* PRKACB (105593561): cAMP-dependent protein kinase catalytic subunit beta isoform X1 [K04345; EC 2.7.11.11]
* PRKACA (105601580): cAMP-dependent protein kinase catalytic subunit alpha [K04345; EC 2.7.11.11]
* PPP3CA (105571365): serine/threonine-protein phosphatase 2B catalytic subunit alpha isoform isoform X1 [K04348; EC 3.1.3.16]
* PPP3CC (105579229): serine/threonine-protein phosphatase 2B catalytic subunit gamma isoform isoform X1 [K04348; EC 3.1.3.16]
* PPP3CB (105597329): serine/threonine-protein phosphatase 2B catalytic subunit beta isoform isoform X1 [K04348; EC 3.1.3.16]
* ATF4 (105572871): cyclic AMP-dependent transcription factor ATF-4 [K04374]
* FOS (105590868): proto-oncogene c-Fos [K04379]
* JUN (105595973): transcription factor AP-1 [K04448]
* ATF2 (105579833): cyclic AMP-dependent transcription factor ATF-2 isoform X1 [K04450]
* CAMK2D (105571464): calcium/calmodulin-dependent protein kinase type II subunit delta isoform X1 [K04515; EC 2.7.11.17]
* CAMK2A (105589879): calcium/calmodulin-dependent protein kinase type II subunit alpha isoform X1 [K04515; EC 2.7.11.17]
* CAMK2B (105596908): calcium/calmodulin-dependent protein kinase type II subunit beta isoform X1 [K04515; EC 2.7.11.17]
* CAMK2G (105597344): calcium/calmodulin-dependent protein kinase type II subunit gamma isoform X1 [K04515; EC 2.7.11.17]
* STX1A (105593358): syntaxin 1A [K04560]
* 105585318: guanine nucleotide-binding protein G(s) subunit alpha [K04632]
* 105585319: guanine nucleotide-binding protein G(s) subunit alpha [K04632]
* CACNA1C (105582968): voltage-dependent L-type calcium channel subunit alpha-1C isoform X1 [K04850]
* CACNA1D (105585586): voltage-dependent L-type calcium channel subunit alpha-1D isoform X1 [K04851]
* SLC6A3 (105600707): solute carrier family 6 (neurotransmitter transporter, dopamine) member 3 [K05036]
* GRIA1 (105589917): glutamate receptor 1 isoform X1 [K05197]
* GRIA2 (105597886): glutamate receptor 2 isoform X1 [K05198]
* GRIA3 (105586308): glutamate receptor 3 isoform X1 [K05199]
* GRIA4 (105588750): glutamate receptor 4 isoform X1 [K05200]
* GRIN1 (105580611): glutamate receptor ionotropic, NMDA 1 isoform X1 [K05208]
* GRIN2A (105572154): glutamate receptor ionotropic, NMDA 2A [K05209]
* GRIN2B (105585127): glutamate receptor ionotropic, NMDA 2B isoform X1 [K05210]
* GRIN2C (105577760): glutamate receptor ionotropic, NMDA 2C isoform X1 [K05211]
* GRIN2D (105595236): LOW QUALITY PROTEIN: glutamate receptor ionotropic, NMDA 2D [K05212]
* GRIN3A (105593015): glutamate receptor ionotropic, NMDA 3A isoform X1 [K05213]
* GRIN3B (105591697): glutamate receptor ionotropic, NMDA 3B [K05214]
* CAMK4 (105576638): calcium/calmodulin-dependent protein kinase type IV isoform X1 [K05869; EC 2.7.11.17]
* CREB1 (105580103): cyclic AMP-responsive element-binding protein 1 isoform X1 [K05870]
* HDAC2 (105581404): histone deacetylase 2 [K06067; EC 3.5.1.98]
* HDAC1 (105594824): histone deacetylase 1 isoform X1 [K06067; EC 3.5.1.98]
* PPP3R1 (105576501): calcineurin subunit B type 1 isoform X1 [K06268]
* PPP3R2 (105593014): calcineurin subunit B type 2 [K06268]
* PPP1CC (105573406): serine/threonine-protein phosphatase PP1-gamma catalytic subunit [K06269; EC 3.1.3.16]
* PPP1CA (105577361): serine/threonine-protein phosphatase PP1-alpha catalytic subunit [K06269; EC 3.1.3.16]
* PPP1CB (105578430): serine/threonine-protein phosphatase PP1-beta catalytic subunit isoform X1 [K06269; EC 3.1.3.16]
* ADCY5 (105589787): adenylate cyclase type 5 isoform X1 [K08045; EC 4.6.1.1]
* SLC18A2 (105577951): synaptic vesicular amine transporter [K08155]
* SLC18A1 (105579256): chromaffin granule amine transporter isoform X1 [K08155]
* FOSB (105595148): protein fosB [K09029]
* CREB5 (105595971): cyclic AMP-responsive element-binding protein 5 isoform X1 [K09047]
* CREB3L2 (105589639): cyclic AMP-responsive element-binding protein 3-like protein 2 [K09048]
* CREB3L3 (105591802): cyclic AMP-responsive element-binding protein 3-like protein 3 isoform X1 [K09048]
* CREB3L1 (105592792): cyclic AMP-responsive element-binding protein 3-like protein 1 isoform X1 [K09048]
* CREB3L4 (105593478): cyclic AMP-responsive element-binding protein 3-like protein 4 isoform X1 [K09048]
* CREB3 (105598130): cyclic AMP-responsive element-binding protein 3 [K09048]
* ATF6B (105574100): cyclic AMP-dependent transcription factor ATF-6 beta isoform X1 [K09049]
* SIRT1 (105597228): NAD-dependent protein deacetylase sirtuin-1 isoform X1 [K11411; EC 2.3.1.286]
* PPP1R1B (105579548): protein phosphatase 1 regulatory subunit 1B [K15494]
* PDYN (105582173): proenkephalin B (prodynorphin) [K15840]
* ARC (105581173): activity-regulated cytoskeleton-associated protein [K15867]
* PRKCB (105586076): protein kinase C beta type isoform X1 [K19662; EC 2.7.11.13]
* PRKCG (105595654): protein kinase C gamma type [K19663; EC 2.7.11.13]
